Organism: Marchantia polymorpha
Source: MapMan bin assignment (PLAZA 5.0)

Cofactor (1):
Mapoly0014s0099

Cofactor (1):
Mapoly0004s0286

N-acetyltransferase cofactor (1):
Mapoly0033s0057

MapMan bin: Cell cycle organisation > mitosis and meiosis > sister chromatid separation > cohesin establishment
Identifier: 13.3.4.3
Parent bin: Cell cycle organisation > mitosis and meiosis > sister chromatid separation
Child terms with annotated genes: Cell cycle organisation > mitosis and meiosis > sister chromatid separation > cohesin establishment > cohesin cofactor (WAPL) (1); Cell cycle organisation > mitosis and meiosis > sister chromatid separation > cohesin establishment > cohesin cofactor (PDS5) (1); Cell cycle organisation > mitosis and meiosis > sister chromatid separation > cohesin establishment > N-acetyltransferase cohesin cofactor (CTF7) (1)
